XMP biosynthesis via salvage pathway in Amaricoccus solimangrovi

Class: Purine metabolism. Proteins placed by automatic annotation (unreviewed entries).

Sub-pathway: XMP from xanthine
Step 1 of 1: xanthine phosphoribosyltransferase (EC 2.4.2.22); hypoxanthine phosphoribosyltransferase (EC 2.4.2.8). Genes: gpt (FJM51_21710, A0A501WLQ7)
  XMP + diphosphate = xanthine + 5-phospho-alpha-D-ribose 1-diphosphate [RHEA:10800]
  IMP + diphosphate = hypoxanthine + 5-phospho-alpha-D-ribose 1-diphosphate [RHEA:17973]
  GMP + diphosphate = guanine + 5-phospho-alpha-D-ribose 1-diphosphate [RHEA:25424]
